Biotin biosynthesis in Chamaesiphon polymorphus CCALA 037

Class: Cofactor biosynthesis. Proteins placed by automatic annotation (unreviewed entries).

Sub-pathway: 7,8-diaminononanoate from 8-amino-7-oxononanoate (SAM route)
Step 1 of 1: adenosylmethionine--8-amino-7-oxononanoate transaminase (EC 2.6.1.62). Genes: bioA (C7B77_15855, A0A2T1GCY4)
  (8S)-8-amino-7-oxononanoate + S-adenosyl-L-methionine = S-adenosyl-4-methylsulfanyl-2-oxobutanoate + (7R,8S)-7,8-diammoniononanoate [RHEA:16861]

Sub-pathway: biotin from 7,8-diaminononanoate
Step 1 of 2: dethiobiotin synthase (EC 6.3.3.3). Genes: bioD (C7B77_09990, A0A2T1GH24)
  (7R,8S)-7,8-diammoniononanoate + CO2 + ATP = (4R,5S)-dethiobiotin + ADP + phosphate + 3 H(+) [RHEA:15805]
  (7R,8S)-8-amino-7-(carboxyamino)nonanoate + ATP = (4R,5S)-dethiobiotin + ADP + phosphate + H(+) [RHEA:63684]
Step 2 of 2: biotin synthase (EC 2.8.1.6). Genes: bioB (C7B77_26930, A0A2T1FAR2)
  (4R,5S)-dethiobiotin + (sulfur carrier)-SH + 2 reduced [2Fe-2S]-[ferredoxin] + 2 S-adenosyl-L-methionine = (sulfur carrier)-H + biotin + 2 5'-deoxyadenosine + 2 L-methionine + 2 oxidized [2Fe-2S]-[ferredoxin] [RHEA:22060]

Not placed at a step:
Member: 8-amino-7-oxononanoate synthase (EC 2.3.1.47). Genes: bioF (C7B77_11640, A0A2T1GFV2)
  6-carboxyhexanoyl-[ACP] + L-alanine + H(+) = (8S)-8-amino-7-oxononanoate + holo-[ACP] + CO2 [RHEA:42288]
